# Coenzyme metabolism > molybdenum cofactor biosynthesis > molybdopterin biosynthesis > sulphurylase (CNX5)

Organism: Vaccinium macrocarpon
Source: MapMan bin assignment (PLAZA 5.0)

Genes assigned to this bin (1):
- vmacro22325

Identifier: 7.1.2.1
Parent bin: Coenzyme metabolism > molybdenum cofactor biosynthesis > molybdopterin biosynthesis
